# Fatty acid biosynthesis - Campylobacter insulaenigrae
KEGG pathway cis00061
Organism: Campylobacter insulaenigrae (Prokaryotes > Bacteria > Campylobacterota > Campylobacter)
The steps and any description are KEGG's general ones. This genome's genes are matched to them by orthology.
Class: Metabolism > Lipid metabolism

[Fatty acid biosynthesis, initiation (module M00082, complete in this genome)]
Step 1: Acetyl-CoA <=> Malonyl-CoA. ATP + Acetyl-CoA + HCO3- <=> ADP + Orthophosphate + Malonyl-CoA (R00742, EC 6.4.1.2). Catalysed by acetyl-CoA carboxylase, biotin carboxylase subunit: accC (CINS_1258); acetyl-CoA carboxylase carboxyl transferase subunit alpha: accA (CINS_0277); acetyl-CoA carboxylase carboxyl transferase subunit beta: accD (CINS_0204); acetyl-CoA carboxylase biotin carboxyl carrier protein: accB (CINS_1259).
Step 2: Malonyl-CoA => Malonyl-[acyl-carrier protein]. Malonyl-CoA + Acyl-carrier protein <=> CoA + Malonyl-[acyl-carrier protein] (R01626, EC 2.3.1.39). Catalysed by [acyl-carrier-protein] S-malonyltransferase: fabD (CINS_0194).
Step 3: From the substrate of step 1: Acetyl-CoA => Acetyl-[acyl-carrier protein]. Reaction R01624. No gene is listed for this step.
Step 4: Acetyl-[acyl-carrier protein] + Malonyl-[acyl-carrier protein] => Acetoacetyl-[acp]. Acetyl-[acyl-carrier protein] + Malonyl-[acyl-carrier protein] <=> Acetoacetyl-[acp] + CO2 + Acyl-carrier protein (R04355, EC 2.3.1.179). Catalysed by 3-oxoacyl-[acyl-carrier-protein] synthase II: fabF (CINS_0276).
- Alternative to steps 3-4: Acetyl-CoA + Malonyl-[acyl-carrier protein] => Acetoacetyl-[acp]. Acetyl-CoA + Malonyl-[acyl-carrier protein] <=> Acetoacetyl-[acp] + CoA + CO2 (R10707, EC 2.3.1.180). Catalysed by 3-oxoacyl-[acyl-carrier-protein] synthase III: CINS_1268, fabH (CINS_1290).

[Further reactions]
- Acetoacetyl-[acp] <=> (3R)-3-Hydroxybutanoyl-[acyl-carrier protein]. (3R)-3-Hydroxybutanoyl-[acyl-carrier protein] + NADP+ <=> Acetoacetyl-[acp] + NADPH + H+ (R04533, EC 1.1.1.100). Catalysed by 3-oxoacyl-[acyl-carrier protein] reductase: fabG (CINS_0266).
- (3R)-3-Hydroxybutanoyl-[acyl-carrier protein] <=> But-2-enoyl-[acyl-carrier protein]. (3R)-3-Hydroxybutanoyl-[acyl-carrier protein] <=> But-2-enoyl-[acyl-carrier protein] + H2O (R04428, EC 4.2.1.59). Catalysed by 3-hydroxyacyl-[acyl-carrier-protein] dehydratase: fabZ (CINS_1345).
- Butyryl-[acp] + Malonyl-[acyl-carrier protein] => 3-Oxohexanoyl-[acp]. Butyryl-[acp] + Malonyl-[acyl-carrier protein] <=> 3-Oxohexanoyl-[acp] + CO2 + Acyl-carrier protein (R04952, EC 2.3.1.179). Catalysed by 3-oxoacyl-[acyl-carrier-protein] synthase II: fabF.
- 3-Oxohexanoyl-[acp] <=> (3R)-3-Hydroxyhexanoyl-[acyl-carrier protein]. (3R)-3-Hydroxyhexanoyl-[acyl-carrier protein] + NADP+ <=> 3-Oxohexanoyl-[acp] + NADPH + H+ (R04953, EC 1.1.1.100). Catalysed by 3-oxoacyl-[acyl-carrier protein] reductase: fabG.
- (3R)-3-Hydroxyhexanoyl-[acyl-carrier protein] <=> trans-Hex-2-enoyl-[acp]. (3R)-3-Hydroxyhexanoyl-[acyl-carrier protein] <=> trans-Hex-2-enoyl-[acp] + H2O (R04954, EC 4.2.1.59). Catalysed by 3-hydroxyacyl-[acyl-carrier-protein] dehydratase: fabZ.
- Hexanoyl-[acp] + Malonyl-[acyl-carrier protein] => 3-Oxooctanoyl-[acp]. Hexanoyl-[acp] + Malonyl-[acyl-carrier protein] <=> 3-Oxooctanoyl-[acp] + CO2 + Acyl-carrier protein (R04957, EC 2.3.1.179). Catalysed by 3-oxoacyl-[acyl-carrier-protein] synthase II: fabF.
- 3-Oxooctanoyl-[acp] <=> (3R)-3-Hydroxyoctanoyl-[acyl-carrier protein]. (3R)-3-Hydroxyoctanoyl-[acyl-carrier protein] + NADP+ <=> 3-Oxooctanoyl-[acp] + NADPH + H+ (R04536, EC 1.1.1.100). Catalysed by 3-oxoacyl-[acyl-carrier protein] reductase: fabG.
- (3R)-3-Hydroxyoctanoyl-[acyl-carrier protein] <=> trans-Oct-2-enoyl-[acp]. (3R)-3-Hydroxyoctanoyl-[acyl-carrier protein] <=> trans-Oct-2-enoyl-[acp] + H2O (R04537, EC 4.2.1.59). Catalysed by 3-hydroxyacyl-[acyl-carrier-protein] dehydratase: fabZ.
- Octanoyl-[acp] + Malonyl-[acyl-carrier protein] => 3-Oxodecanoyl-[acp]. Octanoyl-[acp] + Malonyl-[acyl-carrier protein] <=> 3-Oxodecanoyl-[acp] + CO2 + Acyl-carrier protein (R04960, EC 2.3.1.179). Catalysed by 3-oxoacyl-[acyl-carrier-protein] synthase II: fabF.
- 3-Oxodecanoyl-[acp] <=> (3R)-3-Hydroxydecanoyl-[acyl-carrier protein]. (3R)-3-Hydroxydecanoyl-[acyl-carrier protein] + NADP+ <=> 3-Oxodecanoyl-[acp] + NADPH (R04534, EC 1.1.1.100). Catalysed by 3-oxoacyl-[acyl-carrier protein] reductase: fabG.
- (3R)-3-Hydroxydecanoyl-[acyl-carrier protein] <=> trans-Dec-2-enoyl-[acp]. (3R)-3-Hydroxydecanoyl-[acyl-carrier protein] <=> trans-Dec-2-enoyl-[acp] + H2O (R04535, EC 4.2.1.59). Catalysed by 3-hydroxyacyl-[acyl-carrier-protein] dehydratase: fabZ.
- Decanoyl-[acp] + Malonyl-[acyl-carrier protein] => 3-Oxododecanoyl-[acp]. Decanoyl-[acp] + Malonyl-[acyl-carrier protein] <=> 3-Oxododecanoyl-[acp] + CO2 + Acyl-carrier protein (R04963, EC 2.3.1.179). Catalysed by 3-oxoacyl-[acyl-carrier-protein] synthase II: fabF.
- 3-Oxododecanoyl-[acp] <=> (3R)-3-Hydroxydodecanoyl-[acyl-carrier protein]. (3R)-3-Hydroxydodecanoyl-[acyl-carrier protein] + NADP+ <=> 3-Oxododecanoyl-[acp] + NADPH + H+ (R04964, EC 1.1.1.100). Catalysed by 3-oxoacyl-[acyl-carrier protein] reductase: fabG.
- (3R)-3-Hydroxydodecanoyl-[acyl-carrier protein] <=> trans-Dodec-2-enoyl-[acp]. (3R)-3-Hydroxydodecanoyl-[acyl-carrier protein] <=> trans-Dodec-2-enoyl-[acp] + H2O (R04965, EC 4.2.1.59). Catalysed by 3-hydroxyacyl-[acyl-carrier-protein] dehydratase: fabZ.
- Dodecanoyl-[acyl-carrier protein] + Malonyl-[acyl-carrier protein] => 3-Oxotetradecanoyl-[acp]. Dodecanoyl-[acyl-carrier protein] + Malonyl-[acyl-carrier protein] <=> 3-Oxotetradecanoyl-[acp] + CO2 + Acyl-carrier protein (R04726, EC 2.3.1.179). Catalysed by 3-oxoacyl-[acyl-carrier-protein] synthase II: fabF.
- 3-Oxotetradecanoyl-[acp] <=> (3R)-3-Hydroxytetradecanoyl-[acyl-carrier protein]. (3R)-3-Hydroxytetradecanoyl-[acyl-carrier protein] + NADP+ <=> 3-Oxotetradecanoyl-[acp] + NADPH + H+ (R04566, EC 1.1.1.100). Catalysed by 3-oxoacyl-[acyl-carrier protein] reductase: fabG.
- (3R)-3-Hydroxytetradecanoyl-[acyl-carrier protein] <=> trans-Tetradec-2-enoyl-[acp]. (3R)-3-Hydroxytetradecanoyl-[acyl-carrier protein] <=> trans-Tetradec-2-enoyl-[acp] + H2O (R04568, EC 4.2.1.59). Catalysed by 3-hydroxyacyl-[acyl-carrier-protein] dehydratase: fabZ.
- Tetradecanoyl-[acp] + Malonyl-[acyl-carrier protein] => 3-Oxohexadecanoyl-[acp]. Tetradecanoyl-[acp] + Malonyl-[acyl-carrier protein] <=> 3-Oxohexadecanoyl-[acp] + CO2 + Acyl-carrier protein (R04968, EC 2.3.1.179). Catalysed by 3-oxoacyl-[acyl-carrier-protein] synthase II: fabF.
- 3-Oxohexadecanoyl-[acp] <=> (3R)-3-Hydroxypalmitoyl-[acyl-carrier protein]. (3R)-3-Hydroxypalmitoyl-[acyl-carrier protein] + NADP+ <=> 3-Oxohexadecanoyl-[acp] + NADPH + H+ (R04543, EC 1.1.1.100). Catalysed by 3-oxoacyl-[acyl-carrier protein] reductase: fabG.
- (3R)-3-Hydroxypalmitoyl-[acyl-carrier protein] <=> trans-Hexadec-2-enoyl-[acp]. (3R)-3-Hydroxypalmitoyl-[acyl-carrier protein] <=> trans-Hexadec-2-enoyl-[acp] + H2O (R04544, EC 4.2.1.59). Catalysed by 3-hydroxyacyl-[acyl-carrier-protein] dehydratase: fabZ.
- Acyl-[acyl-carrier protein] + Malonyl-[acyl-carrier protein] => 3-Oxoacyl-[acyl-carrier protein]. Acyl-[acyl-carrier protein] + Malonyl-[acyl-carrier protein] <=> 3-Oxoacyl-[acyl-carrier protein] + CO2 + Acyl-carrier protein (R02768, EC 2.3.1.179). Catalysed by 3-oxoacyl-[acyl-carrier-protein] synthase II: fabF.
- 3-Oxoacyl-[acyl-carrier protein] <=> (3R)-3-Hydroxyacyl-[acyl-carrier protein]. (3R)-3-Hydroxyacyl-[acyl-carrier protein] + NADP+ <=> 3-Oxoacyl-[acyl-carrier protein] + NADPH + H+ (R02767, EC 1.1.1.100). Catalysed by 3-oxoacyl-[acyl-carrier protein] reductase: fabG.
- (3R)-3-Hydroxyacyl-[acyl-carrier protein] <=> trans-2,3-Dehydroacyl-[acyl-carrier protein]. (3R)-3-Hydroxyacyl-[acyl-carrier protein] <=> trans-2,3-Dehydroacyl-[acyl-carrier protein] + H2O (R10208, EC 4.2.1.59). Catalysed by 3-hydroxyacyl-[acyl-carrier-protein] dehydratase: fabZ.
- Hexadecanoyl-[acp] + Malonyl-[acyl-carrier protein] => 3-Oxostearoyl-[acp]. Hexadecanoyl-[acp] + Malonyl-[acyl-carrier protein] <=> 3-Oxostearoyl-[acp] + Acyl-carrier protein + CO2 (R07762, EC 2.3.1.179). Catalysed by 3-oxoacyl-[acyl-carrier-protein] synthase II: fabF.
- 3-Oxostearoyl-[acp] <=> (3R)-3-Hydroxyoctadecanoyl-[acyl-carrier protein]. 3-Oxostearoyl-[acp] + NADPH + H+ <=> (3R)-3-Hydroxyoctadecanoyl-[acyl-carrier protein] + NADP+ (R07763, EC 1.1.1.100). Catalysed by 3-oxoacyl-[acyl-carrier protein] reductase: fabG.
- (3R)-3-Hydroxyoctadecanoyl-[acyl-carrier protein] <=> (2E)-Octadecenoyl-[acp]. (3R)-3-Hydroxyoctadecanoyl-[acyl-carrier protein] <=> (2E)-Octadecenoyl-[acp] + H2O (R07764, EC 2.3.1.-, 4.2.1.-). Catalysed by 3-hydroxyacyl-[acyl-carrier-protein] dehydratase: fabZ.

[Other genes on the map]
- acpP1 (CINS_0275): acyl carrier protein [K02078]
- acpP3 (CINS_1269): acyl carrier protein [K02078]

[Modules complete in this genome]
- Fatty acid biosynthesis, initiation (M00082)
